Pyridoxal 5'-phosphate salvage in Sphingobium vermicomposti

Class: Cofactor metabolism. Proteins placed by automatic annotation (unreviewed entries).

Sub-pathway: pyridoxal 5'-phosphate from pyridoxine 5'-phosphate
Step 1 of 1: pyridoxal 5'-phosphate synthase (EC 1.4.3.5). Genes: pdxH (FHS54_000716, A0A846M0S4)
  pyridoxine 5'-phosphate + O2 = pyridoxal 5'-phosphate + H2O2 [RHEA:15149]
  pyridoxamine 5'-phosphate + O2 + H2O = pyridoxal 5'-phosphate + H2O2 + NH4(+) [RHEA:15817]
